Protein lipoylation via endogenous pathway in Roseibium album

Class: Protein modification. Proteins placed by automatic annotation (unreviewed entries).

Sub-pathway: protein N(6)-(lipoyl)lysine from octanoyl-[acyl-carrier-protein]
Step 1 of 2: lipoyl(octanoyl) transferase (EC 2.3.1.181). Genes: lipB (LA5096_00094, A0A0M6ZLL5)
  octanoyl-[ACP] + L-lysyl-[protein] = N(6)-octanoyl-L-lysyl-[protein] + holo-[ACP] + H(+) [RHEA:17665]
Step 2 of 2: lipoyl synthase (EC 2.8.1.8). Genes: lipA (LA5096_05295, A0A0M7ATU0)
  [[Fe-S] cluster scaffold protein carrying a second [4Fe-4S](2+) cluster] + N(6)-octanoyl-L-lysyl-[protein] + 2 oxidized [2Fe-2S]-[ferredoxin] + 2 S-adenosyl-L-methionine + 4 H(+) = [[Fe-S] cluster scaffold protein] + N(6)-[(R)-dihydrolipoyl]-L-lysyl-[protein] + 4 Fe(3+) + 2 hydrogen sulfide + 2 5'-deoxyadenosine + 2 L-methionine + 2 reduced [2Fe-2S]-[ferredoxin] [RHEA:16585]
